XMP biosynthesis via de novo pathway in Polaribacter gangjinensis

Class: Purine metabolism. Proteins placed by automatic annotation (unreviewed entries).

Sub-pathway: XMP from IMP
Step 1 of 1: IMP dehydrogenase (EC 1.1.1.205). Genes: guaB (BTO13_03430, A0A2S7WAU0)
  IMP + NAD(+) + H2O = XMP + NADH + H(+) [RHEA:11708]
